# Acarbose and validamycin biosynthesis - Nakamurella sp. PAMC28650
KEGG pathway naka00525
Organism: Nakamurella sp. PAMC28650 (Prokaryotes > Bacteria > Actinomycetota > Nakamurella)
The steps and any description are KEGG's general ones. This genome's genes are matched to them by orthology.
Class: Metabolism > Biosynthesis of other secondary metabolites

[Reactions]
* D-Glucose 1-phosphate => dTDP-glucose. dTTP + D-Glucose 1-phosphate <=> Diphosphate + dTDP-glucose (R02328, EC 2.7.7.24). Catalysed by glucose-1-phosphate thymidylyltransferase: rfbA (H7F38_11320).
* dTDP-glucose => dTDP-4-oxo-6-deoxy-D-glucose. dTDP-glucose <=> dTDP-4-oxo-6-deoxy-D-glucose + H2O (R06513, EC 4.2.1.46). Catalysed by dTDP-glucose 4,6-dehydratase: rfbB (H7F38_11245).
